Organism: Pantoea deleyi. Proteins placed by automatic annotation (unreviewed entries).

Sub-pathway: putrescine from agmatine
Step 1 of 1: agmatinase (EC 3.5.3.11). Genes: speB (FJW01_17670, A0A506PYD6)
  agmatine + H2O = urea + putrescine [RHEA:13929]

Pathway: putrescine biosynthesis via agmatine pathway (amine and polyamine biosynthesis) in Pantoea deleyi.
